One subsystem of 16bestgem Fucus serratus MALE, a genome-scale metabolic model of Fucus serratus: 4 reactions and 7 genes.

1. Chorismate pyruvatemutase
   chorismate <-> prephenate  (cytosol)
   Genes: F_serratus_M_contig3388_10854_1 and F_serratus_M_contig2888_9251_1

2. L-Aspartate:2-oxoglutarate aminotransferase
   L-arogenate + oxaloacetate <-> prephenate + L-aspartate  (cytosol)
   Genes: (F_serratus_M_contig4415_13463_1 and F_serratus_M_contig1051_544_1 and F_serratus_M_contig4415_13462_1 and F_serratus_M_contig4415_13464_1) or (F_serratus_M_contig198_5806_1)

3. L-arogenate:2-oxoglutarate aminotransferase
   L-arogenate + 2-oxoglutarate <-> prephenate + L-glutamate  (cytosol)
   Genes: (F_serratus_M_contig4415_13463_1 and F_serratus_M_contig1051_544_1 and F_serratus_M_contig4415_13462_1 and F_serratus_M_contig4415_13464_1) or (F_serratus_M_contig198_5806_1)

4. L-arogenate:NAD+ oxidoreductase
   NADP+ + L-arogenate -> L-tyrosine + CO2 + NADPH  (cytosol)
   Genes: (F_serratus_M_contig4415_13463_1 and F_serratus_M_contig1051_544_1 and F_serratus_M_contig4415_13462_1 and F_serratus_M_contig4415_13464_1) or (F_serratus_M_contig4415_13462_1)

Genes: F_serratus_M_contig3388_10854_1, F_serratus_M_contig2888_9251_1, F_serratus_M_contig4415_13463_1, F_serratus_M_contig1051_544_1, F_serratus_M_contig4415_13462_1, F_serratus_M_contig4415_13464_1, F_serratus_M_contig198_5806_1

Subsystem: L-tyrosine biosynthesis II